Protein modification > lipidation > glycophosphatidylinositol (GPI) anchor addition > GPI pre-assembly
Chlamydomonas reinhardtii, MapMan bin assignment (PLAZA 5.0)

Identifier: 18.3.4.1
Parent bin: Protein modification > lipidation > glycophosphatidylinositol (GPI) anchor addition
Child terms with annotated genes: Protein modification > lipidation > glycophosphatidylinositol (GPI) anchor addition > GPI pre-assembly > GPI N-acetylglucosamine transferase complex (3); Protein modification > lipidation > glycophosphatidylinositol (GPI) anchor addition > GPI pre-assembly > N-acetylglucosaminyl-phosphatidylinositol de-N-acetylase (PIG-L) (1); Protein modification > lipidation > glycophosphatidylinositol (GPI) anchor addition > GPI pre-assembly > mannosyltransferase-I complex (2); Protein modification > lipidation > glycophosphatidylinositol (GPI) anchor addition > GPI pre-assembly > mannosyltransferase-II (PIG-V) (1)

Protein modification > lipidation > glycophosphatidylinositol (GPI) anchor addition > GPI pre-assembly > GPI N-acetylglucosamine transferase complex (3):
CHLRE_01g006800v5, CHLRE_01g055424v5, CHLRE_02g109850v5

Protein modification > lipidation > glycophosphatidylinositol (GPI) anchor addition > GPI pre-assembly > N-acetylglucosaminyl-phosphatidylinositol de-N-acetylase (PIG-L) (1):
CHLRE_06g300100v5

Protein modification > lipidation > glycophosphatidylinositol (GPI) anchor addition > GPI pre-assembly > mannosyltransferase-I complex (2):
CHLRE_14g616200v5 CHLRE_12g511640v5

Protein modification > lipidation > glycophosphatidylinositol (GPI) anchor addition > GPI pre-assembly > mannosyltransferase-II (PIG-V) (1):
CHLRE_07g320650v5
